DNA replication in Eimeria acervulina

Class: Genetic information processing. Proteins placed by automatic annotation (unreviewed entries).

Member: ribonucleoside-diphosphate reductase (EC 1.17.4.1). Genes: EAH_00020790 (U6GEI1)
  a 2'-deoxyribonucleoside 5'-diphosphate + [thioredoxin]-disulfide + H2O = a ribonucleoside 5'-diphosphate + [thioredoxin]-dithiol [RHEA:23252]
